Organism: Trifolium pratense
Source: MapMan bin assignment (PLAZA 5.0)

Genes assigned to this bin (1):
- TPR.G37975

MapMan bin: Protein modification > acetylation > N-terminal acetylase (NAA60)
Identifier: 18.2.7
Parent bin: Protein modification > acetylation
